RNA processing > organelle machinery > RNA modification > C-to-U RNA editing > PPR-type RNA editing factor activities > RNA editing factor (COD1)
Triticum dicoccoides, MapMan bin assignment (PLAZA 5.0)

Identifier: 16.11.3.3.4.63
Parent bin: RNA processing > organelle machinery > RNA modification > C-to-U RNA editing > PPR-type RNA editing factor activities

Genes assigned to this bin (2):
- LOC119328002 (pentatricopeptide repeat-containing protein At2g35030, mitochondrial-like)
- TRIDC4AG060940
